Lipopolysaccharide biosynthesis in Acinetobacter tianfuensis

Class: Bacterial outer membrane biogenesis. Proteins placed by automatic annotation (unreviewed entries).

Member: 3-deoxy-8-phosphooctulonate synthase (EC 2.5.1.55). Genes: kdsA (D7V32_01610, A0A3A8EHC6)
  D-arabinose 5-phosphate + phosphoenolpyruvate + H2O = 3-deoxy-alpha-D-manno-2-octulosonate-8-phosphate + phosphate [RHEA:14053]
Member: Kdo2-lipid IVA acyltransferase (EC 2.3.1.241). Genes: lpxL (D7V32_07555, A0A3A8EE37)
  an alpha-Kdo-(2->4)-alpha-Kdo-(2->6)-lipid IVA + a fatty acyl-[ACP] = an alpha-Kdo-(2->4)-alpha-Kdo-(2->6)-(acyl)-lipid IVA + holo-[ACP] [RHEA:69396]
